Glutamicibacter_sp__S1_bc1__testmultiplegenomes_RAST_fbamodel_SEED_model (TheMEMOLab/SalmonMicrobialGenomeAtlas_SMGA): Glyoxylate and dicarboxylate metabolism
Organism: Glutamicibacter sp.
12 reactions and 18 genes.
The model file names no subsystems; reactions are grouped by the subsystem or pathway that their identifiers have in BiGG, VMH, KEGG or MetaCyc, so a group may be only a fragment of its pathway.

- (R)-3-Hydroxybutanoyl-CoA <-> H2O + Crotonyl-CoA in the cytosol_0. (3R)-3-Hydroxybutanoyl-CoA hydro-lyase (EC 4.2.1.55), encoded by Glutamicibacter_sp._S1_bc1__testmultiplegenomes.RAST.CDS.2028.
- Isocitrate -> Succinate + Glyoxalate in the cytosol_0. isocitrate glyoxylate lyase succinate forming (EC 4.1.3.1), encoded by Glutamicibacter_sp._S1_bc1__testmultiplegenomes.RAST.CDS.2330.
- 2 Glyoxalate + H+ -> CO2 + Tartronate semialdehyde in the cytosol_0. glyoxylate carboxy lyase dimerizing tartronate semialdehyde forming (EC 4.1.1.47), encoded by Glutamicibacter_sp._S1_bc1__testmultiplegenomes.RAST.CDS.1723.
- NAD + Glycerate <-> NADH + H+ + Tartronate semialdehyde in the cytosol_0. Glycerate NAD plus oxidoreductase (EC 1.1.1.60), encoded by Glutamicibacter_sp._S1_bc1__testmultiplegenomes.RAST.CDS.1725.
- Hydroxypyruvate <-> Tartronate semialdehyde in the cytosol_0. hydroxypyruvate aldose ketose isomerase (EC 5.3.1.22), encoded by Glutamicibacter_sp._S1_bc1__testmultiplegenomes.RAST.CDS.1726 or Glutamicibacter_sp._S1_bc1__testmultiplegenomes.RAST.CDS.1896.
- NADP + Glycerate <-> NADPH + H+ + Tartronate semialdehyde in the cytosol_0. Glycerate NADP plus oxidoreductase (EC 1.1.1.60), encoded by Glutamicibacter_sp._S1_bc1__testmultiplegenomes.RAST.CDS.1725.
- 2 H2O + O2 -> 2 H2O2 in the cytosol_0. hydrogen-peroxide:hydrogen-peroxide oxidoreductase (EC 1.11.1.21, 1.11.1.6), encoded by Glutamicibacter_sp._S1_bc1__testmultiplegenomes.RAST.CDS.2250 or Glutamicibacter_sp._S1_bc1__testmultiplegenomes.RAST.CDS.2703 or Glutamicibacter_sp._S1_bc1__testmultiplegenomes.RAST.CDS.3602.
- H2O + 10-Formyltetrahydrofolate -> Formate + H+ + Tetrahydrofolate in the cytosol_0. 10-Formyltetrahydrofolate amidohydrolase (EC 3.5.1.10), encoded by Glutamicibacter_sp._S1_bc1__testmultiplegenomes.RAST.CDS.2683 or Glutamicibacter_sp._S1_bc1__testmultiplegenomes.RAST.CDS.1156 or Glutamicibacter_sp._S1_bc1__testmultiplegenomes.RAST.CDS.1689.
- NAD + Formate -> NADH + CO2 in the cytosol_0. Formate:NAD+ oxidoreductase (EC 1.17.1.9, 1.2.1.2), encoded by Glutamicibacter_sp._S1_bc1__testmultiplegenomes.RAST.CDS.1381.
- 2-Oxoglutarate + L-Glutamine + 2 H+ + 2 Reducedferredoxin -> 2 L-Glutamate + 2 Oxidizedferredoxin in the cytosol_0. L-Glutamate:ferredoxin oxidoreductase (transaminating) (EC 1.4.7.1), encoded by Glutamicibacter_sp._S1_bc1__testmultiplegenomes.RAST.CDS.1116.
- H2O + 2-Phosphoglycolate -> Phosphate + Glycolate in the cytosol_0. 2-Phosphoglycolate phosphohydrolase (EC 3.1.3.18), encoded by Glutamicibacter_sp._S1_bc1__testmultiplegenomes.RAST.CDS.361.
- O2 + Glycolate -> H2O2 + Glyoxalate in the cytosol_0. Glycolate oxygen 2 oxidoreductase (EC 1.1.3.15), encoded by Glutamicibacter_sp._S1_bc1__testmultiplegenomes.RAST.CDS.2524 or Glutamicibacter_sp._S1_bc1__testmultiplegenomes.RAST.CDS.1026 or Glutamicibacter_sp._S1_bc1__testmultiplegenomes.RAST.CDS.1027.